DTTP biosynthesis in Enterococcus gallinarum

Class: Pyrimidine metabolism. Proteins placed by automatic annotation (unreviewed entries).

Member: thymidylate synthase (EC 2.1.1.45). Genes: thyA (NCTC12360_01246, A0A376GZJ4)
  dUMP + (6R)-5,10-methylene-5,6,7,8-tetrahydrofolate = 7,8-dihydrofolate + dTMP [RHEA:12104]
